MapMan bin: Protein biosynthesis > ribosome biogenesis > rRNA biosynthesis > rRNA transcription
Species: Manihot esculenta
Database: MapMan bin assignment (MapMan store resource 540)
Identifier: 17.1.1.1
Parent bin: Protein biosynthesis > ribosome biogenesis > rRNA biosynthesis
Child terms with annotated genes: Protein biosynthesis > ribosome biogenesis > rRNA biosynthesis > rRNA transcription > regulatory protein (NCL) (2); Protein biosynthesis > ribosome biogenesis > rRNA biosynthesis > rRNA transcription > regulatory protein (NOF1) (1); Protein biosynthesis > ribosome biogenesis > rRNA biosynthesis > rRNA transcription > regulatory protein (MAS2) (2)

Protein biosynthesis > ribosome biogenesis > rRNA biosynthesis > rRNA transcription > regulatory protein (NCL) (2):
- LOC110613727 (nucleolin 2)
- LOC110613742 (nucleolin 1)

Protein biosynthesis > ribosome biogenesis > rRNA biosynthesis > rRNA transcription > regulatory protein (NOF1) (1):
LOC110605176

Protein biosynthesis > ribosome biogenesis > rRNA biosynthesis > rRNA transcription > regulatory protein (MAS2) (2):
LOC110615225, LOC110623561
